# Homologous recombination - Macrococcus sp. IME1552
KEGG pathway macr03440
Organism: Macrococcus sp. IME1552 (Prokaryotes > Bacteria > Bacilli > Macrococcus)
Projected from a reference pathway through KEGG orthologs, so not all of it need apply to this organism.
Class: Genetic Information Processing > Replication and repair

Homologous recombination (HR) is essential for the accurate repair of DNA double-strand breaks (DSBs), potentially lethal lesions. HR takes place in the late S-G2 phase of the cell cycle and involves the generation of a single-stranded region of DNA, followed by strand invasion, formation of a Holliday junction, DNA synthesis using the intact strand as a template, branch migration and resolution. It is investigated that RecA/Rad51 family proteins play a central role. The breast cancer susceptibility protein Brca2 and the RecQ helicase BLM (Bloom syndrome mutated) are tumor suppressors that maintain genome integrity, at least in part, through HR.

Genes
- BHM04_02575: single-stranded-DNA-specific exonuclease RecJ [K07462; EC 3.1.-.-]
- BHM04_12185: hypothetical protein [K03111]
- BHM04_10765: single-stranded DNA-binding protein [K03111]
- BHM04_10655: DNA replication/repair protein RecF [K03629]
- BHM04_02895: DNA repair protein RecO [K03584]
- BHM04_10955: recombination protein RecR [K06187]
- BHM04_04735: recombinase RecA [K03553]
- BHM04_02080: DNA polymerase I [K02335; EC 2.7.7.7]
- BHM04_02535: Holliday junction DNA helicase RuvA [K03550]
- BHM04_02540: Holliday junction DNA helicase RuvB [K03551; EC 5.6.2.4]
- BHM04_04075: AAA family ATPase [K03655; EC 5.6.2.4]
- BHM04_05155: ATP-dependent DNA helicase RecG [K03655; EC 5.6.2.4]
- BHM04_08985: hypothetical protein [K03655; EC 5.6.2.4]
- BHM04_10520: hypothetical protein [K03655; EC 5.6.2.4]
- BHM04_02660: RecD/TraA family helicase [K03581; EC 3.1.11.5]
- BHM04_02020: DNA polymerase III subunit alpha [K02337; EC 2.7.7.7]
- polC (BHM04_04940): PolC-type DNA polymerase III [K03763; EC 2.7.7.7]
- BHM04_10685: DNA polymerase III subunit beta [K02338; EC 2.7.7.7]
- BHM04_10945: DNA polymerase III subunit gamma/tau [K02343; EC 2.7.7.7]
- BHM04_02790: DNA polymerase III subunit delta [K02340; EC 2.7.7.7]
- BHM04_10995: hypothetical protein [K02341; EC 2.7.7.7]
- BHM04_00550: hypothetical protein [K02342; EC 2.7.7.7]
- BHM04_05275: primosomal protein N' [K04066; EC 5.6.2.4]
